RNA processing > RNA surveillance > exosome complex > associated co-factor activities > Nuclear Exosome Targeting (NEXT) activation complex > component RBM7
Phyllostachys edulis, MapMan bin assignment (PLAZA 5.0)

Identifier: 16.4.1.2.3.2
Parent bin: RNA processing > RNA surveillance > exosome complex > associated co-factor activities > Nuclear Exosome Targeting (NEXT) activation complex

Genes assigned to this bin (1):
- PH02Gene15540
